One subsystem of AGORA2 Micromonospora aurantiaca ATCC 27029, a genome-scale metabolic model of Micromonospora aurantiaca ATCC 27029, version 2.01: 11 reactions and 23 genes.
Reactions are grouped by the subsystem they have in other AGORA2 strains.

- cellobiose + H2O -> 2 D-glucose in the cytoplasm. 1,4-beta-D-Glucan glucohydrolase (EC 3.2.1.21), encoded by g.2745.peg.5138 or g.2745.peg.2651 or g.2745.peg.4467 or g.2745.peg.2240 or g.2745.peg.697 or g.2745.peg.3703 or g.2745.peg.733.
- H2O + alpha-Methyl-D-glucoside <-> D-glucose + methanol in the cytoplasm. beta-glucosidase (methyl-alpha-D-glucoside) (EC 3.2.1.21), encoded by g.2745.peg.2651 or g.2745.peg.4467 or g.2745.peg.2240 or g.2745.peg.697 or g.2745.peg.3703 or g.2745.peg.5138.
- H2O + beta-Methylglucoside <-> D-glucose + methanol in the cytoplasm. beta-glucosidase (EC 3.2.1.21), encoded by g.2745.peg.5138 or g.2745.peg.4467 or g.2745.peg.2651 or g.2745.peg.3703 or g.2745.peg.697 or g.2745.peg.2240.
- Maltose + phosphate <-> beta D-Glucose 1-phosphate + D-glucose in the cytoplasm. Maltose phosphorylase (EC 2.4.1.8), encoded by (g.2745.peg.5915 or g.2745.peg.1332) and (g.2745.peg.1332 or g.2745.peg.5915).
- phosphate + Trehalose <-> beta D-Glucose 1-phosphate + D-glucose in the cytoplasm. alpha,alpha-Trehalose:orthophosphate beta-D-glucosyltransferase (EC 2.4.1.64), encoded by (g.2745.peg.5915 or g.2745.peg.1332) and (g.2745.peg.1332 or g.2745.peg.5915).
- 3-Phospho-D-glyceroyl phosphate + D-Glucose 1-phosphate <-> 3-Phospho-D-glycerate + Alpha-D-Glucose 1,6-bisphosphate in the cytoplasm. 3 phospho D glyceroyl phosphate alpha D glucose 1 phosphate 6 phosphotransferase, encoded by g.2745.peg.3068.
- D-Glucose 6-phosphate + UDPglucose -> H+ + alpha,alpha-Trehalose 6-phosphate + UDP in the cytoplasm. alpha,alpha-trehalose-phosphate synthase (UDP-forming) (EC 2.4.1.15), encoded by g.2745.peg.3281 or g.2745.peg.4134.
- H2O + alpha,alpha-Trehalose 6-phosphate -> phosphate + Trehalose in the cytoplasm. trehalose-phosphatase (EC 3.1.3.12), encoded by g.2745.peg.4285 or g.2745.peg.6114.
- Trehalose <-> Maltose in the cytoplasm. maltose trehalose isomerase (EC 5.4.99.16), encoded by g.2745.peg.4115 or g.2745.peg.4404 or g.2745.peg.6015.
- H2O + Maltose -> 2 D-glucose in the cytoplasm. Alpha-Glucosidase (EC 3.2.1.20), encoded by g.2745.peg.6129 or g.2745.peg.2621 or g.2745.peg.4910 or g.2745.peg.6121 or g.2745.peg.3200.
- Acetyl-CoA + Maltose <-> Acetyl-maltose + CoA in the cytoplasm. maltose O-acetyltransferase (EC 2.3.1.79), encoded by g.2745.peg.4848.

Subsystem: Starch and sucrose metabolism